L-methionine biosynthesis via de novo pathway in Otus sunia

Class: Amino-acid biosynthesis. Proteins placed by automatic annotation (unreviewed entries).

Sub-pathway: L-methionine from L-homocysteine (MetH route)
Step 1 of 1: methionine synthase (EC 2.1.1.13). Genes: ENSOSUG00000015718.1 (A0A8C8EF82)
  (6S)-5-methyl-5,6,7,8-tetrahydrofolate + L-homocysteine = (6S)-5,6,7,8-tetrahydrofolate + L-methionine [RHEA:11172]

Not placed at a step:
Other members. Genes: ENSOSUG00000010344.1 (A0A8C8B2B9)
